Pathway: Vancomycin resistance - Solobacterium moorei
KEGG pathway smoe01502
Organism: Solobacterium moorei (Prokaryotes > Bacteria > other Bacillota > Solobacterium)
The steps and any description are KEGG's general ones. This genome's genes are matched to them by orthology.
Class: Human Diseases > Drug resistance: antimicrobial

[Genes]
RGT18_21420: D-alanine--D-alanine ligase family protein [K01921; EC 6.3.2.4]
alr (RGT18_05070): alanine racemase [K01775; EC 5.1.1.1]
RGT18_03890: UDP-N-acetylmuramoyl-tripeptide--D-alanyl-D-alanine ligase [K01929; EC 6.3.2.10]
mraY (RGT18_14760): phospho-N-acetylmuramoyl-pentapeptide-transferase [K01000; EC 2.7.8.13]
murG (RGT18_12430): undecaprenyldiphospho-muramoylpentapeptide beta-N-acetylglucosaminyltransferase [K02563; EC 2.4.1.227]
RGT18_01390: hypothetical protein [K07260; EC 3.4.17.14]
RGT18_06000: hypothetical protein [K07260; EC 3.4.17.14]
RGT18_25720: D-Ala-D-Ala carboxypeptidase VanY [K07260; EC 3.4.17.14]
RGT18_25890: hypothetical protein [K07260; EC 3.4.17.14]
